DTDP-L-rhamnose biosynthesis in Methylosinus sporium

Class: Carbohydrate biosynthesis. Proteins placed by automatic annotation (unreviewed entries).

Member: dTDP-4-dehydrorhamnose 3,5-epimerase (EC 5.1.3.13). Genes: rfbC (C5689_07360, A0A2U1SSE5)
  dTDP-4-dehydro-6-deoxy-alpha-D-glucose = dTDP-4-dehydro-beta-L-rhamnose [RHEA:16969]
Member: dTDP-4-dehydrorhamnose reductase (EC 1.1.1.133). Genes: rfbD (C5689_07355, A0A2U1SSJ4)
  dTDP-beta-L-rhamnose + NADP(+) = dTDP-4-dehydro-beta-L-rhamnose + NADPH + H(+) [RHEA:21796]
